Organism: Eucalyptus grandis
Source: MapMan bin assignment (PLAZA 5.0)

Biosynthesis (11):
- LOC104417139 (9-cis-epoxycarotenoid dioxygenase NCED6, chloroplastic)
- LOC104418568 (zeaxanthin epoxidase, chloroplastic)
- LOC104418569 (zeaxanthin epoxidase, chloroplastic)
- LOC104421388 (abscisic-aldehyde oxidase)
- LOC104433723 (protein NEOXANTHIN-DEFICIENT 1)
- LOC104442535 (9-cis-epoxycarotenoid dioxygenase NCED2, chloroplastic)
- LOC104448637 (9-cis-epoxycarotenoid dioxygenase NCED1, chloroplastic)
- LOC104448676 (molybdenum cofactor sulfurase)
- LOC104449430 (protein ABA DEFICIENT 4, chloroplastic)
- LOC104449431 (protein ABA DEFICIENT 4, chloroplastic)
- LOC104454559 (xanthoxin dehydrogenase)

Perception and signalling (32):
Eucgr.G02165, LOC104421038, LOC104421184, LOC104421356, LOC104422148, LOC104422149, LOC104422150, LOC104422152, LOC104422481, LOC104422997, LOC104423035, LOC104423037, LOC104424261, LOC104425837, LOC104425951, LOC104437078, LOC104437832, LOC104437865, LOC104437946, LOC104438018, LOC104438067, LOC104442019, LOC104442168, LOC104442609, LOC104443371,
LOC104443549, LOC104444999, LOC104449709, LOC104450004, LOC104454309, LOC104454424, LOC104455940

Conjugation and degradation (4):
- LOC104447893
- LOC104453198
- LOC104444184
- LOC104432702

Transport (3):
LOC104419063 LOC104453986 LOC104422390

MapMan bin: Phytohormone action > abscisic acid
Identifier: 11.1
Parent bin: Phytohormone action
Child terms with annotated genes: Phytohormone action > abscisic acid > biosynthesis (11); Phytohormone action > abscisic acid > perception and signalling (32); Phytohormone action > abscisic acid > conjugation and degradation (4); Phytohormone action > abscisic acid > transport (3)
